# M1ap
Organism: Mus musculus (translated from human by orthology)
Evidence: text mining, prediction, high-throughput screens or automatic expansion of pathway diagrams; not curated as such by hand
Identifier: Q9Z0E1
Protein name: Meiosis 1 arrest protein

Text-mined or predicted regulation:
1. Transcription factors without a cited paper, each regulates transcription of M1ap: Cebpa, Ctcf, E2f1, Ets1, Foxa1, Foxp1, Hnf4a, Stat1, Znf263 [PAZAR, DoRothEA confidence D]; Nr4a1 [ReMap, DoRothEA confidence D]